Organism: Sorghum bicolor
Source: PlantRegMap (part 2 of 2)
Method: promoter scan with the factor's binding motif, no further support

Genes with the motif in their promoter, continued:
Sobic.004G254500, Sobic.004G255200, Sobic.004G255300, Sobic.004G255400, Sobic.004G256900, Sobic.004G259300, Sobic.004G260500, Sobic.004G260600, Sobic.004G261900, Sobic.004G262550, Sobic.004G265300, Sobic.004G265400, Sobic.004G266200, Sobic.004G269900, Sobic.004G273200, Sobic.004G274800, Sobic.004G279500, Sobic.004G281300, Sobic.004G281600, Sobic.004G284400, Sobic.004G285600, Sobic.004G287300, Sobic.004G288900, Sobic.004G289500, Sobic.004G297700,
Sobic.004G302700, Sobic.004G303150, Sobic.004G304400, Sobic.004G304475, Sobic.004G305900, Sobic.004G310350, Sobic.004G312500, Sobic.004G313500, Sobic.004G317200, Sobic.004G320100, Sobic.004G320300, Sobic.004G322600, Sobic.004G323800, Sobic.004G324350, Sobic.004G325766, Sobic.004G325832, Sobic.004G335100, Sobic.004G337200, Sobic.004G342000, Sobic.004G342100, Sobic.004G346400, Sobic.004G347000, Sobic.004G349150, Sobic.004G349175, Sobic.004G349600,
Sobic.004G350400, Sobic.004G350500, Sobic.004G351000, Sobic.004G351600, Sobic.004G352200, Sobic.004G352301, Sobic.004G353500, Sobic.004G354600, Sobic.004G355750, Sobic.004G356000, Sobic.004G357100, Sobic.004G357700, Sobic.004G359800, Sobic.004G359900, Sobic.005G000200, Sobic.005G001400, Sobic.005G001500, Sobic.005G004000, Sobic.005G004300, Sobic.005G004400, Sobic.005G005650, Sobic.005G006100, Sobic.005G006500, Sobic.005G007200, Sobic.005G007500,
Sobic.005G007600, Sobic.005G008700, Sobic.005G009700, Sobic.005G010000, Sobic.005G012100, Sobic.005G013700, Sobic.005G014000, Sobic.005G014400, Sobic.005G016200, Sobic.005G016550, Sobic.005G016600, Sobic.005G018800, Sobic.005G020400, Sobic.005G021900, Sobic.005G023600, Sobic.005G023800, Sobic.005G024000, Sobic.005G024800, Sobic.005G025600, Sobic.005G026700, Sobic.005G028400, Sobic.005G029000, Sobic.005G029600, Sobic.005G031901, Sobic.005G037000,
Sobic.005G037700, Sobic.005G040301, Sobic.005G042200, Sobic.005G043000, Sobic.005G044000, Sobic.005G048400, Sobic.005G048800, Sobic.005G052200, Sobic.005G052500, Sobic.005G054401, Sobic.005G054600, Sobic.005G056201, Sobic.005G057700, Sobic.005G058900, Sobic.005G059300, Sobic.005G061200, Sobic.005G065300, Sobic.005G065500, Sobic.005G066200, Sobic.005G066366, Sobic.005G066432, Sobic.005G066500, Sobic.005G066600, Sobic.005G068101, Sobic.005G074200,
Sobic.005G074500, Sobic.005G075100, Sobic.005G076600, Sobic.005G078200, Sobic.005G080501, Sobic.005G082100, Sobic.005G083550, Sobic.005G083601, Sobic.005G083651, Sobic.005G083700, Sobic.005G083733, Sobic.005G083766, Sobic.005G084850, Sobic.005G085800, Sobic.005G087600, Sobic.005G088900, Sobic.005G089800, Sobic.005G091100, Sobic.005G092301, Sobic.005G094500, Sobic.005G096201, Sobic.005G096800, Sobic.005G098100, Sobic.005G098700, Sobic.005G099800,
Sobic.005G100400, Sobic.005G103900, Sobic.005G105550, Sobic.005G107700, Sobic.005G110424, Sobic.005G110460, Sobic.005G110472, Sobic.005G112000, Sobic.005G114201, Sobic.005G114400, Sobic.005G115300, Sobic.005G116250, Sobic.005G116300, Sobic.005G116800, Sobic.005G119001, Sobic.005G120600, Sobic.005G122400, Sobic.005G125400, Sobic.005G125800, Sobic.005G127200, Sobic.005G128700, Sobic.005G129201, Sobic.005G129600, Sobic.005G130500, Sobic.005G131100,
Sobic.005G134200, Sobic.005G135000, Sobic.005G135533, Sobic.005G136450, Sobic.005G136600, Sobic.005G136800, Sobic.005G137100, Sobic.005G137200, Sobic.005G137300, Sobic.005G141200, Sobic.005G148100, Sobic.005G148300, Sobic.005G150300, Sobic.005G150900, Sobic.005G151400, Sobic.005G151700, Sobic.005G152100, Sobic.005G152200, Sobic.005G152400, Sobic.005G153800, Sobic.005G154800, Sobic.005G157400, Sobic.005G160600, Sobic.005G161400, Sobic.005G165800,
Sobic.005G168200, Sobic.005G169200, Sobic.005G174600, Sobic.005G174700, Sobic.005G174900, Sobic.005G175500, Sobic.005G175900, Sobic.005G176300, Sobic.005G177600, Sobic.005G178700, Sobic.005G178800, Sobic.005G179200, Sobic.005G181700, Sobic.005G182600, Sobic.005G185900, Sobic.005G186600, Sobic.005G187700, Sobic.005G190900, Sobic.005G191200, Sobic.005G194300, Sobic.005G194800, Sobic.005G196100, Sobic.005G196500, Sobic.005G198500, Sobic.005G199300,
Sobic.005G199400, Sobic.005G199800, Sobic.005G203100, Sobic.005G203600, Sobic.005G204000, Sobic.005G204100, Sobic.005G204500, Sobic.005G205400, Sobic.005G206700, Sobic.005G208500, Sobic.005G209800, Sobic.005G212700, Sobic.005G214600, Sobic.005G215500, Sobic.005G216100, Sobic.005G216200, Sobic.005G216500, Sobic.005G216600, Sobic.005G217000, Sobic.005G218400, Sobic.005G218700, Sobic.005G220000, Sobic.005G220740, Sobic.005G220800, Sobic.005G220900,
Sobic.005G221250, Sobic.005G222500, Sobic.005G226000, Sobic.005G226500, Sobic.005G228100, Sobic.005G228650, Sobic.005G229100, Sobic.005G231100, Sobic.005G231201, Sobic.005G231500, Sobic.005G231600, Sobic.005G231700, Sobic.006G002100, Sobic.006G002800, Sobic.006G003200, Sobic.006G004900, Sobic.006G005400, Sobic.006G006800, Sobic.006G006900, Sobic.006G007650, Sobic.006G009500, Sobic.006G010301, Sobic.006G014500, Sobic.006G014800, Sobic.006G018800,
Sobic.006G020000, Sobic.006G028000, Sobic.006G028800, Sobic.006G032033, Sobic.006G032600, Sobic.006G036100, Sobic.006G038050, Sobic.006G041200, Sobic.006G041700, Sobic.006G043800, Sobic.006G047000, Sobic.006G049000, Sobic.006G049300, Sobic.006G052100, Sobic.006G052150, Sobic.006G054000, Sobic.006G056200, Sobic.006G057050, Sobic.006G057300, Sobic.006G059300, Sobic.006G059500, Sobic.006G060000, Sobic.006G060400, Sobic.006G060500, Sobic.006G065300,
Sobic.006G066000, Sobic.006G067300, Sobic.006G073900, Sobic.006G075200, Sobic.006G076000, Sobic.006G076500, Sobic.006G077200, Sobic.006G078900, Sobic.006G081700, Sobic.006G082100, Sobic.006G082700, Sobic.006G087600, Sobic.006G088400, Sobic.006G089900, Sobic.006G091200, Sobic.006G092400, Sobic.006G098100, Sobic.006G098600, Sobic.006G100200, Sobic.006G103400, Sobic.006G103500, Sobic.006G107832, Sobic.006G108000, Sobic.006G109850, Sobic.006G110400,
Sobic.006G111300, Sobic.006G111700, Sobic.006G112700, Sobic.006G117900, Sobic.006G119400, Sobic.006G122600, Sobic.006G126600, Sobic.006G128900, Sobic.006G132800, Sobic.006G134400, Sobic.006G140700, Sobic.006G142000, Sobic.006G143000, Sobic.006G145700, Sobic.006G145901, Sobic.006G148700, Sobic.006G150800, Sobic.006G153100, Sobic.006G153600, Sobic.006G154000, Sobic.006G156200, Sobic.006G159400, Sobic.006G159800, Sobic.006G160500, Sobic.006G162000,
Sobic.006G164100, Sobic.006G165800, Sobic.006G167250, Sobic.006G172000, Sobic.006G173800, Sobic.006G174000, Sobic.006G178400, Sobic.006G179500, Sobic.006G180100, Sobic.006G181800, Sobic.006G181900, Sobic.006G182900, Sobic.006G184900, Sobic.006G185100, Sobic.006G185150, Sobic.006G188100, Sobic.006G188900, Sobic.006G195800, Sobic.006G196300, Sobic.006G198300, Sobic.006G198800, Sobic.006G198900, Sobic.006G201700, Sobic.006G203800, Sobic.006G207000,
Sobic.006G208200, Sobic.006G208500, Sobic.006G209400, Sobic.006G209600, Sobic.006G213300, Sobic.006G213350, Sobic.006G215300, Sobic.006G216700, Sobic.006G216900, Sobic.006G219300, Sobic.006G222200, Sobic.006G223300, Sobic.006G223850, Sobic.006G223900, Sobic.006G224800, Sobic.006G225900, Sobic.006G234100, Sobic.006G235600, Sobic.006G237000, Sobic.006G238700, Sobic.006G243200, Sobic.006G244100, Sobic.006G246800, Sobic.006G248300, Sobic.006G248600,
Sobic.006G250500, Sobic.006G250600, Sobic.006G250700, Sobic.006G251500, Sobic.006G253200, Sobic.006G255800, Sobic.006G257550, Sobic.006G259900, Sobic.006G262001, Sobic.006G262200, Sobic.006G263900, Sobic.006G266200, Sobic.006G266700, Sobic.006G269300, Sobic.006G272800, Sobic.006G273100, Sobic.006G274000, Sobic.006G275000, Sobic.006G275500, Sobic.006G276300, Sobic.006G276401, Sobic.006G277500, Sobic.006G277700, Sobic.006G278800, Sobic.006G280200,
Sobic.007G000300, Sobic.007G002100, Sobic.007G002300, Sobic.007G002900, Sobic.007G003800, Sobic.007G003900, Sobic.007G004400, Sobic.007G005000, Sobic.007G005200, Sobic.007G006800, Sobic.007G007300, Sobic.007G011400, Sobic.007G013800, Sobic.007G014100, Sobic.007G014400, Sobic.007G014500, Sobic.007G015100, Sobic.007G015600, Sobic.007G018000, Sobic.007G019000, Sobic.007G019501, Sobic.007G019700, Sobic.007G019900, Sobic.007G020000, Sobic.007G020200,
Sobic.007G020800, Sobic.007G024200, Sobic.007G025600, Sobic.007G027301, Sobic.007G029700, Sobic.007G031300, Sobic.007G035500, Sobic.007G035900, Sobic.007G036550, Sobic.007G036600, Sobic.007G036750, Sobic.007G038300, Sobic.007G039100, Sobic.007G041200, Sobic.007G041701, Sobic.007G042400, Sobic.007G043100, Sobic.007G043800, Sobic.007G044800, Sobic.007G047300, Sobic.007G048000, Sobic.007G048600, Sobic.007G049050, Sobic.007G049766, Sobic.007G050400,
Sobic.007G054000, Sobic.007G055900, Sobic.007G059000, Sobic.007G059150, Sobic.007G059400, Sobic.007G060700, Sobic.007G063100, Sobic.007G065300, Sobic.007G070100, Sobic.007G070600, Sobic.007G072133, Sobic.007G075500, Sobic.007G076800, Sobic.007G081100, Sobic.007G083000, Sobic.007G083900, Sobic.007G084300, Sobic.007G084400, Sobic.007G085600, Sobic.007G089500, Sobic.007G089800, Sobic.007G090100, Sobic.007G090472, Sobic.007G092600, Sobic.007G094600,
Sobic.007G095200, Sobic.007G096800, Sobic.007G099133, Sobic.007G099400, Sobic.007G108700, Sobic.007G110800, Sobic.007G111800, Sobic.007G113900, Sobic.007G114200, Sobic.007G115300, Sobic.007G118200, Sobic.007G123300, Sobic.007G123800, Sobic.007G123900, Sobic.007G125000, Sobic.007G126800, Sobic.007G128300, Sobic.007G129100, Sobic.007G131000, Sobic.007G131950, Sobic.007G133766, Sobic.007G134600, Sobic.007G137101, Sobic.007G137700, Sobic.007G138300,
Sobic.007G139950, Sobic.007G140500, Sobic.007G140700, Sobic.007G143800, Sobic.007G144000, Sobic.007G144501, Sobic.007G146350, Sobic.007G147000, Sobic.007G147300, Sobic.007G147700, Sobic.007G149400, Sobic.007G149550, Sobic.007G149600, Sobic.007G151300, Sobic.007G154001, Sobic.007G156800, Sobic.007G157200, Sobic.007G160400, Sobic.007G162400, Sobic.007G162500, Sobic.007G163200, Sobic.007G163433, Sobic.007G164900, Sobic.007G166500, Sobic.007G168100,
Sobic.007G170100, Sobic.007G172100, Sobic.007G172500, Sobic.007G174600, Sobic.007G176300, Sobic.007G176400, Sobic.007G177400, Sobic.007G180050, Sobic.007G181801, Sobic.007G182700, Sobic.007G186000, Sobic.007G187300, Sobic.007G187800, Sobic.007G189400, Sobic.007G189800, Sobic.007G191150, Sobic.007G191200, Sobic.007G191700, Sobic.007G193500, Sobic.007G193900, Sobic.007G194100, Sobic.007G195500, Sobic.007G195800, Sobic.007G198100, Sobic.007G200400,
Sobic.007G203850, Sobic.007G205400, Sobic.007G206250, Sobic.007G210400, Sobic.007G212200, Sobic.007G213200, Sobic.007G213400, Sobic.007G216001, Sobic.007G216500, Sobic.007G218400, Sobic.007G220150, Sobic.007G221600, Sobic.007G222100, Sobic.007G223500, Sobic.007G223701, Sobic.007G227300, Sobic.008G000800, Sobic.008G002300, Sobic.008G003600, Sobic.008G004200, Sobic.008G005600, Sobic.008G005700, Sobic.008G005900, Sobic.008G006000, Sobic.008G008300,
Sobic.008G009450, Sobic.008G011000, Sobic.008G011300, Sobic.008G013400, Sobic.008G013900, Sobic.008G016600, Sobic.008G017500, Sobic.008G019000, Sobic.008G019200, Sobic.008G019350, Sobic.008G021000, Sobic.008G021500, Sobic.008G022100, Sobic.008G022200, Sobic.008G022600, Sobic.008G024200, Sobic.008G024550, Sobic.008G025550, Sobic.008G032850, Sobic.008G036100, Sobic.008G037200, Sobic.008G040700, Sobic.008G040900, Sobic.008G041400, Sobic.008G042200,
Sobic.008G043300, Sobic.008G046400, Sobic.008G047400, Sobic.008G048600, Sobic.008G049000, Sobic.008G049200, Sobic.008G052500, Sobic.008G053000, Sobic.008G053800, Sobic.008G054100, Sobic.008G054800, Sobic.008G055700, Sobic.008G058000, Sobic.008G059100, Sobic.008G060050, Sobic.008G061601, Sobic.008G063200, Sobic.008G065050, Sobic.008G067100, Sobic.008G068200, Sobic.008G072600, Sobic.008G074200, Sobic.008G075800, Sobic.008G078700, Sobic.008G078900,
Sobic.008G080900, Sobic.008G084900, Sobic.008G087300, Sobic.008G088821, Sobic.008G088845, Sobic.008G089700, Sobic.008G091500, Sobic.008G091785, Sobic.008G091842, Sobic.008G092300, Sobic.008G092600, Sobic.008G093600, Sobic.008G095100, Sobic.008G095150, Sobic.008G095200, Sobic.008G096200, Sobic.008G099000, Sobic.008G101200, Sobic.008G102466, Sobic.008G102532, Sobic.008G107100, Sobic.008G108700, Sobic.008G109400, Sobic.008G109650, Sobic.008G110400,
Sobic.008G112700, Sobic.008G114300, Sobic.008G114600, Sobic.008G115000, Sobic.008G117600, Sobic.008G119200, Sobic.008G119300, Sobic.008G123100, Sobic.008G123600, Sobic.008G124000, Sobic.008G126400, Sobic.008G127933, Sobic.008G128066, Sobic.008G128200, Sobic.008G130800, Sobic.008G131800, Sobic.008G132250, Sobic.008G133200, Sobic.008G133800, Sobic.008G135600, Sobic.008G135901, Sobic.008G137000, Sobic.008G137100, Sobic.008G137300, Sobic.008G137600,
Sobic.008G139200, Sobic.008G139400, Sobic.008G139800, Sobic.008G144500, Sobic.008G145500, Sobic.008G146301, Sobic.008G150500, Sobic.008G151000, Sobic.008G153300, Sobic.008G154600, Sobic.008G154900, Sobic.008G156800, Sobic.008G158200, Sobic.008G159150, Sobic.008G159500, Sobic.008G160400, Sobic.008G161201, Sobic.008G161300, Sobic.008G165500, Sobic.008G166250, Sobic.008G167200, Sobic.008G168800, Sobic.008G170900, Sobic.008G176233, Sobic.008G176300,
Sobic.008G176600, Sobic.008G176900, Sobic.008G179100, Sobic.008G181250, Sobic.008G184900, Sobic.008G186600, Sobic.008G187300, Sobic.008G187566, Sobic.008G187800, Sobic.008G189000, Sobic.008G191200, Sobic.008G191300, Sobic.008G191600, Sobic.008G191700, Sobic.008G192300, Sobic.008G193300, Sobic.009G000900, Sobic.009G001700, Sobic.009G002500, Sobic.009G004800, Sobic.009G006300, Sobic.009G006400, Sobic.009G006500, Sobic.009G008800, Sobic.009G009500,
Sobic.009G012600, Sobic.009G013200, Sobic.009G013800, Sobic.009G014100, Sobic.009G015166, Sobic.009G015600, Sobic.009G015900, Sobic.009G016300, Sobic.009G018000, Sobic.009G018200, Sobic.009G019301, Sobic.009G020200, Sobic.009G020300, Sobic.009G021100, Sobic.009G021800, Sobic.009G024500, Sobic.009G027550, Sobic.009G028700, Sobic.009G028800, Sobic.009G030001, Sobic.009G031800, Sobic.009G032566, Sobic.009G033800, Sobic.009G035000, Sobic.009G036800,
Sobic.009G037400, Sobic.009G037800, Sobic.009G038300, Sobic.009G040900, Sobic.009G042300, Sobic.009G043500, Sobic.009G043700, Sobic.009G046700, Sobic.009G047100, Sobic.009G048100, Sobic.009G048400, Sobic.009G048800, Sobic.009G051201, Sobic.009G051600, Sobic.009G051700, Sobic.009G052600, Sobic.009G055100, Sobic.009G056800, Sobic.009G059100, Sobic.009G060100, Sobic.009G061700, Sobic.009G065800, Sobic.009G068200, Sobic.009G070600, Sobic.009G071500,
Sobic.009G072066, Sobic.009G073400, Sobic.009G074200, Sobic.009G075100, Sobic.009G075600, Sobic.009G076800, Sobic.009G078000, Sobic.009G079900, Sobic.009G082050, Sobic.009G082700, Sobic.009G085001, Sobic.009G087100, Sobic.009G088900, Sobic.009G089700, Sobic.009G091800, Sobic.009G094300, Sobic.009G097100, Sobic.009G098400, Sobic.009G098900, Sobic.009G102300, Sobic.009G103800, Sobic.009G106000, Sobic.009G109200, Sobic.009G110200, Sobic.009G111500,
Sobic.009G111800, Sobic.009G114000, Sobic.009G116900, Sobic.009G118300, Sobic.009G119800, Sobic.009G120000, Sobic.009G120200, Sobic.009G120500, Sobic.009G123400, Sobic.009G123700, Sobic.009G123900, Sobic.009G124800, Sobic.009G125000, Sobic.009G131032, Sobic.009G132600, Sobic.009G132650, Sobic.009G133100, Sobic.009G133900, Sobic.009G134300, Sobic.009G137300, Sobic.009G139900, Sobic.009G142000, Sobic.009G145200, Sobic.009G145600, Sobic.009G145800,
Sobic.009G146000, Sobic.009G146700, Sobic.009G148000, Sobic.009G150400, Sobic.009G151600, Sobic.009G151700, Sobic.009G153600, Sobic.009G156700, Sobic.009G156800, Sobic.009G157800, Sobic.009G163100, Sobic.009G163500, Sobic.009G164200, Sobic.009G165100, Sobic.009G167500, Sobic.009G168150, Sobic.009G168500, Sobic.009G169100, Sobic.009G170200, Sobic.009G171600, Sobic.009G173700, Sobic.009G175300, Sobic.009G177100, Sobic.009G177600, Sobic.009G178850,
Sobic.009G179100, Sobic.009G182800, Sobic.009G184000, Sobic.009G184100, Sobic.009G184500, Sobic.009G190100, Sobic.009G191100, Sobic.009G191801, Sobic.009G193300, Sobic.009G195100, Sobic.009G197000, Sobic.009G197100, Sobic.009G202101, Sobic.009G203400, Sobic.009G204200, Sobic.009G205700, Sobic.009G207100, Sobic.009G207600, Sobic.009G208900, Sobic.009G213900, Sobic.009G216100, Sobic.009G218900, Sobic.009G219800, Sobic.009G222000, Sobic.009G225250,
Sobic.009G225300, Sobic.009G225800, Sobic.009G230300, Sobic.009G237300, Sobic.009G239500, Sobic.009G240600, Sobic.009G244600, Sobic.009G244650, Sobic.009G248801, Sobic.009G250800, Sobic.009G251800, Sobic.009G252000, Sobic.009G252100, Sobic.009G252400, Sobic.009G253200, Sobic.009G253600, Sobic.009G253700, Sobic.009G255200, Sobic.009G256700, Sobic.009G258200, Sobic.009G258300, Sobic.009G258600, Sobic.009G258900, Sobic.009G259500, Sobic.010G001300,
Sobic.010G001900, Sobic.010G003700, Sobic.010G006100, Sobic.010G006350, Sobic.010G006800, Sobic.010G008000, Sobic.010G011100, Sobic.010G012700, Sobic.010G014400, Sobic.010G016250, Sobic.010G017501, Sobic.010G017700, Sobic.010G018600, Sobic.010G021600, Sobic.010G022300, Sobic.010G025850, Sobic.010G027000, Sobic.010G028501, Sobic.010G029450, Sobic.010G029500, Sobic.010G029600, Sobic.010G029800, Sobic.010G031000, Sobic.010G032100, Sobic.010G033750,
Sobic.010G037101, Sobic.010G038600, Sobic.010G039700, Sobic.010G041000, Sobic.010G042700, Sobic.010G044700, Sobic.010G045100, Sobic.010G045700, Sobic.010G047800, Sobic.010G050700, Sobic.010G052800, Sobic.010G056900, Sobic.010G059100, Sobic.010G064100, Sobic.010G067800, Sobic.010G068300, Sobic.010G068400, Sobic.010G071200, Sobic.010G071800, Sobic.010G074366, Sobic.010G074700, Sobic.010G074900, Sobic.010G077800, Sobic.010G078700, Sobic.010G084100,
Sobic.010G087600, Sobic.010G088500, Sobic.010G090200, Sobic.010G091900, Sobic.010G093600, Sobic.010G094500, Sobic.010G095800, Sobic.010G096100, Sobic.010G097300, Sobic.010G097400, Sobic.010G100600, Sobic.010G101600, Sobic.010G102050, Sobic.010G104900, Sobic.010G105100, Sobic.010G106900, Sobic.010G109800, Sobic.010G110800, Sobic.010G112500, Sobic.010G115700, Sobic.010G116000, Sobic.010G116500, Sobic.010G117050, Sobic.010G118200, Sobic.010G119900,
Sobic.010G121401, Sobic.010G121800, Sobic.010G121900, Sobic.010G125400, Sobic.010G128300, Sobic.010G128350, Sobic.010G128400, Sobic.010G133200, Sobic.010G134500, Sobic.010G136200, Sobic.010G139000, Sobic.010G142600, Sobic.010G142650, Sobic.010G143500, Sobic.010G146300, Sobic.010G146800, Sobic.010G149700, Sobic.010G149800, Sobic.010G150325, Sobic.010G151000, Sobic.010G151575, Sobic.010G152400, Sobic.010G154600, Sobic.010G155401, Sobic.010G158200,
Sobic.010G162000, Sobic.010G162101, Sobic.010G162700, Sobic.010G162800, Sobic.010G164150, Sobic.010G164300, Sobic.010G164800, Sobic.010G165200, Sobic.010G168700, Sobic.010G170000, Sobic.010G172633, Sobic.010G178900, Sobic.010G179750, Sobic.010G180350, Sobic.010G180600, Sobic.010G181800, Sobic.010G185200, Sobic.010G187900, Sobic.010G188300, Sobic.010G188800, Sobic.010G189432, Sobic.010G189500, Sobic.010G192366, Sobic.010G197200, Sobic.010G197632,
Sobic.010G202200, Sobic.010G211500, Sobic.010G214400, Sobic.010G214950, Sobic.010G218800, Sobic.010G219000, Sobic.010G220500, Sobic.010G221700, Sobic.010G222100, Sobic.010G224600, Sobic.010G225801, Sobic.010G228200, Sobic.010G228300, Sobic.010G228700, Sobic.010G229000, Sobic.010G229100, Sobic.010G229400, Sobic.010G229450, Sobic.010G233000, Sobic.010G233400, Sobic.010G237200, Sobic.010G238500, Sobic.010G239800, Sobic.010G240700, Sobic.010G241800,
Sobic.010G242200, Sobic.010G248150, Sobic.010G249000, Sobic.010G249300, Sobic.010G250000, Sobic.010G251100, Sobic.010G255200, Sobic.010G256400, Sobic.010G260000, Sobic.010G261700, Sobic.010G261800, Sobic.010G262300, Sobic.010G262400, Sobic.010G262800, Sobic.010G263051, Sobic.010G264601, Sobic.010G264900, Sobic.010G266300, Sobic.010G267651, Sobic.010G268200, Sobic.010G269950, Sobic.010G270300, Sobic.010G270700, Sobic.010G273600, Sobic.010G276000,
Sobic.010G276400, Sobic.010G276500, Sobic.010G279600, Sobic.K004400, Sobic.K005500, Sobic.K009600, Sobic.K010300, Sobic.K012900, Sobic.K022600, Sobic.K029900, Sobic.K030200, Sobic.K044415

Regulon: Sobic.003G275400 targets
